A KEGG organism pathway
Organism: Actinomyces capricornis (Prokaryotes > Bacteria > Actinomycetota > Actinomyces)
The steps and any description are KEGG's general ones. This genome's genes are matched to them by orthology.

## Reactions
- D-Glucose 1-phosphate => dTDP-glucose. dTTP + D-Glucose 1-phosphate <=> Diphosphate + dTDP-glucose (R02328, EC 2.7.7.24). Catalysed by glucose-1-phosphate thymidylyltransferase: rmlA (MANAM107_05040).
- dTDP-glucose => dTDP-4-oxo-6-deoxy-D-glucose. dTDP-glucose <=> dTDP-4-oxo-6-deoxy-D-glucose + H2O (R06513, EC 4.2.1.46). Catalysed by dTDP-glucose 4,6-dehydratase: MANAM107_05290.

## Compounds on the reference map, across all species
D-Glucose 1-phosphate; dTDP-glucose; dTDP-4-amino-4,6-dideoxy-D-glucose; Acarbose; dTDP-4-oxo-6-deoxy-D-glucose; Validamycin A; 2-epi-5-epi-Valiolone; 2-epi-5-epi-Valiolone 7-phosphate; 5-epi-Valiolone 7-phosphate; 5-epi-Valiolone; 2-Keto-5-epi-valiolone; Valienone; Valienone 7-phosphate; Salbostatin; Cetoniacytone A; Validoxylamine A; alpha-D-Sedoheptulopyranose 7-phosphate; Acarbose 7IV-phosphate; 5-epi-Valiolol 7-phosphate; 1-epi-Valienol 7-phosphate; 1,7-Diphospho-1-epi-valienol; NDP-1-epi-valienol 7-phosphate; dTDP-acarviose-7-phosphate; 1-epi-Valienol 1-phosphate; NDP-1-epi-valienol; Salbostatin 6'-phosphate; Validamine 7-phosphate; Validone 7-phosphate; Validoxylamine A 7'-phosphate; 2-Amino-5-epi-valiolone; 2-Aminovalienone; Cetoniacytone B; Validamycin B; Valienol 1-phosphate; GDP-valienol; Valienol 7-phosphate

Name of this pathway: Acarbose and validamycin biosynthesis - Actinomyces capricornis
KEGG pathway acap00525
Class: Metabolism > Biosynthesis of other secondary metabolites

## Related pathways
- Pentose phosphate pathway; Amino sugar and nucleotide sugar metabolism
